Regulon: Medtr1g111830 targets
Species: Medicago truncatula
Database: PlantRegMap
Method: promoter scan with the factor's binding motif, no further support

Genes with the motif in their promoter (422):
Medtr0002s0090, Medtr0002s0110, Medtr0002s0870, Medtr0003s0390, Medtr0006s0080, Medtr0017s0290, Medtr0024s0300, Medtr0046s0080, Medtr0064s0010, Medtr0118s0040, Medtr0187s0030, Medtr0187s0060, Medtr0188s0020, Medtr0212s0070, Medtr0212s0080, Medtr0245s0010, Medtr0249s0070, Medtr0259s0030, Medtr0268s0080, Medtr0356s0050, Medtr0374s0040, Medtr0439s0040, Medtr0552s0050, Medtr0562s0020, Medtr0644s0020,
Medtr0665s0030, Medtr1218s0010, Medtr1222s0010, Medtr1535s0010, Medtr1751s0010, Medtr1g009315, Medtr1g011660, Medtr1g014550, Medtr1g016160, Medtr1g016280, Medtr1g021460, Medtr1g021470, Medtr1g026380, Medtr1g026420, Medtr1g027500, Medtr1g032620, Medtr1g037250, Medtr1g038260, Medtr1g038670, Medtr1g040725, Medtr1g042300, Medtr1g043790, Medtr1g046070, Medtr1g049200, Medtr1g050130,
Medtr1g050492, Medtr1g054565, Medtr1g063410, Medtr1g069355, Medtr1g069570, Medtr1g070300, Medtr1g071700, Medtr1g071920, Medtr1g072290, Medtr1g075047, Medtr1g076890, Medtr1g078070, Medtr1g079870, Medtr1g080110, Medtr1g083130, Medtr1g083135, Medtr1g088430, Medtr1g090230, Medtr1g093640, Medtr1g097500, Medtr1g098490, Medtr1g099880, Medtr1g101650, Medtr1g102580, Medtr1g108520,
Medtr1g108530, Medtr1g111740, Medtr1g112480, Medtr1g113000, Medtr1g115540, Medtr1g116150, Medtr2g005350, Medtr2g011140, Medtr2g012460, Medtr2g017710, Medtr2g017955, Medtr2g018640, Medtr2g020070, Medtr2g022480, Medtr2g023440, Medtr2g023560, Medtr2g026040, Medtr2g026130, Medtr2g030100, Medtr2g034320, Medtr2g035620, Medtr2g038410, Medtr2g039320, Medtr2g039930, Medtr2g040650,
Medtr2g040690, Medtr2g040740, Medtr2g041620, Medtr2g058780, Medtr2g060427, Medtr2g062360, Medtr2g064920, Medtr2g070820, Medtr2g073050, Medtr2g076010, Medtr2g078730, Medtr2g079140, Medtr2g079560, Medtr2g083890, Medtr2g088955, Medtr2g090355, Medtr2g091135, Medtr2g094420, Medtr2g095180, Medtr2g096150, Medtr2g098880, Medtr2g103460, Medtr2g103680, Medtr2g104490, Medtr2g104550,
Medtr2g105010, Medtr2g435490, Medtr2g436370, Medtr2g436420, Medtr2g436730, Medtr2g461240, Medtr3g005490, Medtr3g005990, Medtr3g007750, Medtr3g010520, Medtr3g014770, Medtr3g027148, Medtr3g027430, Medtr3g032480, Medtr3g032810, Medtr3g035480, Medtr3g035500, Medtr3g035960, Medtr3g049180, Medtr3g050650, Medtr3g053920, Medtr3g058400, Medtr3g061660, Medtr3g063320, Medtr3g067430,
Medtr3g067437, Medtr3g067445, Medtr3g067475, Medtr3g067500, Medtr3g067510, Medtr3g067580, Medtr3g070230, Medtr3g078160, Medtr3g078380, Medtr3g079170, Medtr3g080590, Medtr3g096150, Medtr3g097490, Medtr3g099430, Medtr3g100500, Medtr3g101960, Medtr3g101970, Medtr3g106030, Medtr3g110500, Medtr3g115380, Medtr3g433945, Medtr3g453170, Medtr3g491820, Medtr4g006790, Medtr4g008590,
Medtr4g010340, Medtr4g013730, Medtr4g015165, Medtr4g019500, Medtr4g019950, Medtr4g025380, Medtr4g028910, Medtr4g031845, Medtr4g031950, Medtr4g036030, Medtr4g036385, Medtr4g036895, Medtr4g036950, Medtr4g051540, Medtr4g057515, Medtr4g057970, Medtr4g063695, Medtr4g064350, Medtr4g068215, Medtr4g070010, Medtr4g072460, Medtr4g072480, Medtr4g072670, Medtr4g072680, Medtr4g072730,
Medtr4g074970, Medtr4g077797, Medtr4g078200, Medtr4g079720, Medtr4g080720, Medtr4g088180, Medtr4g094215, Medtr4g094692, Medtr4g098480, Medtr4g098660, Medtr4g102440, Medtr4g102590, Medtr4g104530, Medtr4g104830, Medtr4g108760, Medtr4g111820, Medtr4g113230, Medtr4g113820, Medtr4g114675, Medtr4g115610, Medtr4g123990, Medtr4g126120, Medtr4g127970, Medtr4g128040, Medtr4g128580,
Medtr4g128600, Medtr4g130320, Medtr4g132830, Medtr5g005850, Medtr5g009180, Medtr5g010110, Medtr5g013810, Medtr5g014170, Medtr5g018060, Medtr5g020170, Medtr5g024780, Medtr5g030170, Medtr5g030420, Medtr5g036870, Medtr5g038130, Medtr5g039890, Medtr5g040660, Medtr5g042030, Medtr5g043270, Medtr5g043835, Medtr5g044920, Medtr5g048850, Medtr5g049660, Medtr5g049850, Medtr5g059380,
Medtr5g061500, Medtr5g062800, Medtr5g064550, Medtr5g070295, Medtr5g070950, Medtr5g071790, Medtr5g072260, Medtr5g072330, Medtr5g072930, Medtr5g072980, Medtr5g073165, Medtr5g076950, Medtr5g078235, Medtr5g079860, Medtr5g080320, Medtr5g081280, Medtr5g083160, Medtr5g084050, Medtr5g088310, Medtr5g090170, Medtr5g091060, Medtr5g091280, Medtr5g092190, Medtr5g093890, Medtr5g094125,
Medtr5g095510, Medtr5g096020, Medtr5g096900, Medtr5g097210, Medtr5g097215, Medtr5g098973, Medtr6g005320, Medtr6g005760, Medtr6g010850, Medtr6g011250, Medtr6g015270, Medtr6g021680, Medtr6g023070, Medtr6g023685, Medtr6g024220, Medtr6g026760, Medtr6g026970, Medtr6g036520, Medtr6g037080, Medtr6g037090, Medtr6g038450, Medtr6g044370, Medtr6g045587, Medtr6g048180, Medtr6g049450,
Medtr6g064950, Medtr6g065190, Medtr6g071185, Medtr6g072520, Medtr6g073110, Medtr6g074890, Medtr6g075790, Medtr6g078100, Medtr6g078180, Medtr6g079770, Medtr6g080490, Medtr6g082730, Medtr6g084410, Medtr6g084640, Medtr6g088460, Medtr6g090505, Medtr6g090810, Medtr6g092180, Medtr6g093240, Medtr6g452980, Medtr6g453010, Medtr6g462100, Medtr6g463840, Medtr6g463870, Medtr7g013500,
Medtr7g013880, Medtr7g021080, Medtr7g021110, Medtr7g022630, Medtr7g022950, Medtr7g023750, Medtr7g027090, Medtr7g027100, Medtr7g028468, Medtr7g029110, Medtr7g031840, Medtr7g034115, Medtr7g034265, Medtr7g039660, Medtr7g039680, Medtr7g044770, Medtr7g060595, Medtr7g062470, Medtr7g062790, Medtr7g067970, Medtr7g068110, Medtr7g070450, Medtr7g073130, Medtr7g073480, Medtr7g075815,
Medtr7g076950, Medtr7g078800, Medtr7g078810, Medtr7g079240, Medtr7g080793, Medtr7g081490, Medtr7g081580, Medtr7g086010, Medtr7g095150, Medtr7g096910, Medtr7g099350, Medtr7g099800, Medtr7g102520, Medtr7g102850, Medtr7g103510, Medtr7g104240, Medtr7g105490, Medtr7g106300, Medtr7g107170, Medtr7g107420, Medtr7g112140, Medtr7g113850, Medtr7g407080, Medtr7g481600, Medtr8g005485,
Medtr8g005790, Medtr8g009920, Medtr8g009980, Medtr8g009990, Medtr8g010240, Medtr8g013980, Medtr8g018140, Medtr8g019700, Medtr8g021380, Medtr8g022050, Medtr8g022870, Medtr8g024260, Medtr8g027640, Medtr8g028095, Medtr8g032325, Medtr8g032470, Medtr8g037220, Medtr8g037810, Medtr8g042010, Medtr8g051600, Medtr8g052080, Medtr8g052420, Medtr8g063800, Medtr8g064610, Medtr8g067280,
Medtr8g067580, Medtr8g069210, Medtr8g069283, Medtr8g072040, Medtr8g072740, Medtr8g074040, Medtr8g074320, Medtr8g077200, Medtr8g089140, Medtr8g089700, Medtr8g089790, Medtr8g090140, Medtr8g090190, Medtr8g101590, Medtr8g103220, Medtr8g103960, Medtr8g105170, Medtr8g106240, Medtr8g445160, Medtr8g445550, Medtr8g445560, Medtr8g467540
